Nutrient uptake > sulfur assimilation > sulfate assimilation > (phospho)adenosine phosphosulfate reductase (APR)
Punica granatum, MapMan bin assignment (PLAZA 5.0)

Identifier: 25.2.1.3
Parent bin: Nutrient uptake > sulfur assimilation > sulfate assimilation

Genes assigned to this bin (2):
- PGR004G0026
- PGR083G1495
